A KEGG organism pathway
Organism: Camelina sativa (false flax) (Eukaryotes > Plants > Eudicots > Mustard family)
Derived from the reference map by orthology, which does not show that the pathway is active here.

[Genes]
- 104791714: uncharacterized protein LOC104791714 [K01190; EC 3.2.1.23]
- 104781308: uncharacterized protein LOC104781308 [K01190; EC 3.2.1.23]
- 104712044: uncharacterized protein LOC104712044 isoform X1 [K01190; EC 3.2.1.23]
- 104791541: beta-galactosidase 2 isoform X1 [K12309; EC 3.2.1.23]
- 104781134: beta-galactosidase 2-like [K12309; EC 3.2.1.23]
- 104751150: beta-galactosidase 17-like isoform X1 [K12309; EC 3.2.1.23]
- 104701984: beta-galactosidase 17 [K12309; EC 3.2.1.23]
- 104712908: beta-galactosidase 17 isoform X1 [K12309; EC 3.2.1.23]
- 104711840: LOW QUALITY PROTEIN: beta-galactosidase 2 [K12309; EC 3.2.1.23]
- 104763419: hexosaminidase [K12373; EC 3.2.1.52]
- 104781406: hexosaminidase [K12373; EC 3.2.1.52]
- 104754710: hexosaminidase [K12373; EC 3.2.1.52]
- 104712156: hexosaminidase [K12373; EC 3.2.1.52]
- 104791815: hexosaminidase [K12373; EC 3.2.1.52]
- 104773188: hexosaminidase [K12373; EC 3.2.1.52]
- 104701157: hexosaminidase [K12373; EC 3.2.1.52]
- 104750348: hexosaminidase [K12373; EC 3.2.1.52]
- 104790307: alpha-mannosidase At3g26720-like isoform X1 [K01191; EC 3.2.1.24]
- 104779886: alpha-mannosidase At3g26720 [K01191; EC 3.2.1.24]
- 104757685: probable alpha-mannosidase At5g66150 [K01191; EC 3.2.1.24]
- 104710475: alpha-mannosidase At3g26720-like [K01191; EC 3.2.1.24]
- 104769627: probable alpha-mannosidase At5g13980 [K01191; EC 3.2.1.24]
- 104735413: probable alpha-mannosidase At5g13980 [K01191; EC 3.2.1.24]
- 104727424: probable alpha-mannosidase At5g66150 [K01191; EC 3.2.1.24]
- 104705666: probable alpha-mannosidase At5g13980 [K01191; EC 3.2.1.24]
- 104745299: cytosolic endo-beta-N-acetylglucosaminidase 2-like [K01227; EC 3.2.1.96]
- 104766902: cytosolic endo-beta-N-acetylglucosaminidase 2 isoform X1 [K01227; EC 3.2.1.96]
- 104768741: cytosolic endo-beta-N-acetylglucosaminidase 1 [K01227; EC 3.2.1.96]
- 104708570: cytosolic endo-beta-N-acetylglucosaminidase 1 [K01227; EC 3.2.1.96]
- 104764848: cytosolic endo-beta-N-acetylglucosaminidase 2-like [K01227; EC 3.2.1.96]
- 104734546: cytosolic endo-beta-N-acetylglucosaminidase 1-like [K01227; EC 3.2.1.96]
- 104786917: alpha-L-fucosidase 1 [K01206; EC 3.2.1.51]
- 104703613: alpha-L-fucosidase 1-like [K01206; EC 3.2.1.51]
- 104752696: alpha-L-fucosidase 1-like [K01206; EC 3.2.1.51]
- 104701396: alpha-L-fucosidase 3-like [K01206; EC 3.2.1.51]
- 104786708: alpha-L-fucosidase 3 [K01206; EC 3.2.1.51]
- 104750593: alpha-L-fucosidase 3-like [K01206; EC 3.2.1.51]
- FXG1 (104787803): alpha-L-fucosidase 3 [K01206; EC 3.2.1.51]
- 104729804: alpha-L-fucosidase 2-like [K15923; EC 3.2.1.51]
- 104721376: alpha-L-fucosidase 2-like [K15923; EC 3.2.1.51]
- 104716718: alpha-L-fucosidase 2 [K15923; EC 3.2.1.51]
- 104762269: probable isoaspartyl peptidase/L-asparaginase 3 isoform X1 [K01444; EC 3.5.1.26]
- 104738920: probable isoaspartyl peptidase/L-asparaginase 3 isoform X1 [K01444; EC 3.5.1.26]
- 104789064: non-lysosomal glucosylceramidase [K17108; EC 3.2.1.45]
- 104760976: non-lysosomal glucosylceramidase-like [K17108; EC 3.2.1.45]
- 104777372: non-lysosomal glucosylceramidase-like isoform X2 [K17108; EC 3.2.1.45]
- 104757723: non-lysosomal glucosylceramidase-like [K17108; EC 3.2.1.45]
- 104766321: non-lysosomal glucosylceramidase isoform X1 [K17108; EC 3.2.1.45]
- 104707295: non-lysosomal glucosylceramidase isoform X3 [K17108; EC 3.2.1.45]
- 104721334: non-lysosomal glucosylceramidase-like isoform X1 [K17108; EC 3.2.1.45]
- 104741951: non-lysosomal glucosylceramidase-like [K17108; EC 3.2.1.45]
- 104724462: non-lysosomal glucosylceramidase-like [K17108; EC 3.2.1.45]
- 104746923: non-lysosomal glucosylceramidase isoform X1 [K17108; EC 3.2.1.45]
- 104725493: non-lysosomal glucosylceramidase-like isoform X1 [K17108; EC 3.2.1.45]

The pathway described above: Other glycan degradation - Camelina sativa (false flax)
KEGG pathway csat00511
Class: Metabolism > Glycan biosynthesis and metabolism

[Related pathways]
- N-Glycan biosynthesis; Glycosphingolipid biosynthesis - ganglio series
